Organism: Arabidopsis thaliana
Source: MapMan bin assignment (Mercator4 X4, Ensembl Plants 39)

Genes assigned to this bin (2):
- Tudor1 (TUDOR-SN protein 1)
- Tudor2 (TUDOR-SN protein 2)

MapMan bin: RNA processing > messenger ribonucleoprotein particle (mRNP) > stress granule > TSN ribonuclease
Identifier: 16.9.3.1
Parent bin: RNA processing > messenger ribonucleoprotein particle (mRNP) > stress granule
